# Multi-process regulation > Rop-GTPase regulatory system > small GTPase (ROP)

Organism: Oryza sativa ssp. indica
Source: MapMan bin assignment (PLAZA 5.0)

Genes assigned to this bin (7):
- OsR498G0511174900.01
- OsR498G0203538600.01
- OsR498G0100475200.01
- OsR498G0204749000.01
- OsR498G0611952100.01
- OsR498G0205059100.01
- OsR498G0202863800.01

Identifier: 27.4.1
Parent bin: Multi-process regulation > Rop-GTPase regulatory system
